Pyruvate metabolism - Nosocomiicoccus ampullae
KEGG pathway namp00620
Organism: Nosocomiicoccus ampullae (Prokaryotes > Bacteria > Bacilli > Nosocomiicoccus)
Genes are placed on KEGG's reference pathway by orthology. The organism may not use every step.
Class: Metabolism > Carbohydrate metabolism

Pyruvate oxidation, pyruvate => acetyl-CoA (module M00307, complete in this genome)
Step 1: Pyruvate + Thiamin diphosphate => 2-(alpha-Hydroxyethyl)thiamine diphosphate. Pyruvate + Thiamin diphosphate <=> 2-(alpha-Hydroxyethyl)thiamine diphosphate + CO2 (R00014, EC 1.2.4.1). Catalysed by pyruvate dehydrogenase E1 component subunit alpha: pdhA (KPF49_02260); pyruvate dehydrogenase E1 component subunit beta: KPF49_02265.
Step 2: 2-(alpha-Hydroxyethyl)thiamine diphosphate + Enzyme N6-(lipoyl)lysine <=> [Dihydrolipoyllysine-residue acetyltransferase] S-acetyldihydrolipoyllysine + Thiamin diphosphate (R03270, EC 1.2.4.1). Catalysed by pyruvate dehydrogenase E1 component subunit alpha: pdhA; pyruvate dehydrogenase E1 component subunit beta: KPF49_02265.
Step 3: [Dihydrolipoyllysine-residue acetyltransferase] S-acetyldihydrolipoyllysine <=> Acetyl-CoA + Enzyme N6-(dihydrolipoyl)lysine. Acetyl-CoA + Enzyme N6-(dihydrolipoyl)lysine <=> CoA + [Dihydrolipoyllysine-residue acetyltransferase] S-acetyldihydrolipoyllysine (R02569, EC 2.3.1.12). Catalysed by pyruvate dehydrogenase E2 component (dihydrolipoyllysine-residue acetyltransferase): KPF49_02270.
Alternative to steps 1-3: Pyruvate => Acetyl-CoA. Pyruvate + CoA + NAD+ <=> Acetyl-CoA + CO2 + NADH + H+ (R00209, EC 1.2.1.104). Catalysed by pyruvate dehydrogenase E1 component subunit alpha: pdhA; pyruvate dehydrogenase E1 component subunit beta: KPF49_02265; dihydrolipoyl dehydrogenase: lpdA (KPF49_02275); pyruvate dehydrogenase E2 component (dihydrolipoyllysine-residue acetyltransferase): KPF49_02270. Alternatively: 2 Reduced ferredoxin + Acetyl-CoA + CO2 + 2 H+ <=> 2 Oxidized ferredoxin + Pyruvate + CoA (R01196, EC 1.2.7.11). Catalysed by 2-oxoglutarate/2-oxoacid ferredoxin oxidoreductase subunit alpha: KPF49_03100; 2-oxoglutarate/2-oxoacid ferredoxin oxidoreductase subunit beta: KPF49_03105.
Step 4: Enzyme N6-(dihydrolipoyl)lysine <=> Enzyme N6-(lipoyl)lysine. Enzyme N6-(dihydrolipoyl)lysine + NAD+ <=> Enzyme N6-(lipoyl)lysine + NADH + H+ (R07618, EC 1.8.1.4). Catalysed by dihydrolipoyl dehydrogenase: lpdA.

Further reactions
Pyruvate <=> Phosphoenolpyruvate. ATP + Pyruvate + Orthophosphate <=> AMP + Phosphoenolpyruvate + Diphosphate (R00206, EC 2.7.9.1). Catalysed by pyruvate, orthophosphate dikinase: ppdK (KPF49_02740).
Phosphoenolpyruvate => Pyruvate. ATP + Pyruvate <=> ADP + Phosphoenolpyruvate (R00200, EC 2.7.1.40). Catalysed by pyruvate kinase: pyk (KPF49_04865).
Acetate <=> Acetyl adenylate. ATP + Acetate <=> Diphosphate + Acetyl adenylate (R00316, EC 6.2.1.1). Catalysed by acetyl-CoA synthetase: acsA (KPF49_05055).
Acetyl adenylate <=> Acetyl-CoA. Acetyl adenylate + CoA <=> AMP + Acetyl-CoA (R00236, EC 6.2.1.1). Catalysed by acetyl-CoA synthetase: acsA.
Acetyl-CoA => Malonyl-CoA. ATP + Acetyl-CoA + HCO3- <=> ADP + Orthophosphate + Malonyl-CoA (R00742, EC 6.4.1.2). Catalysed by acetyl-CoA carboxylase, biotin carboxylase subunit: accC (KPF49_03980), KPF49_07825; acetyl-CoA carboxylase carboxyl transferase subunit alpha: KPF49_04875; acetyl-CoA carboxylase carboxyl transferase subunit beta: accD (KPF49_04880); acetyl-CoA carboxylase biotin carboxyl carrier protein: accB (KPF49_03975), KPF49_07830.
Oxaloacetate <=> Phosphoenolpyruvate. ATP + Oxaloacetate <=> ADP + Phosphoenolpyruvate + CO2 (R00341, EC 4.1.1.49). Catalysed by phosphoenolpyruvate carboxykinase (ATP): pckA (KPF49_05230).
Phosphoenolpyruvate => Pyruvate. Nucleoside triphosphate + Pyruvate <=> NDP + Phosphoenolpyruvate (R02320, EC 2.7.1.40). Catalysed by pyruvate kinase: pyk.
(S)-Malate <=> Fumarate. (S)-Malate <=> Fumarate + H2O (R01082, EC 4.2.1.2). Catalysed by fumarate hydratase, class II: fumC (KPF49_05640).
(S)-Malate <=> Oxaloacetate. (S)-Malate + FAD <=> Oxaloacetate + FADH2 (R01257, EC 1.1.5.4). Catalysed by malate dehydrogenase (quinone): mqo (KPF49_00170), mqo (KPF49_00370).
(S)-Lactate <=> Pyruvate. (S)-Lactate + NAD+ <=> Pyruvate + NADH + H+ (R00703, EC 1.1.1.27). Catalysed by L-lactate dehydrogenase: KPF49_00290.
Acetaldehyde <=> Acetate. Acetaldehyde + NAD+ + H2O <=> Acetate + NADH + H+ (R00710, EC 1.2.1.3). Catalysed by aldehyde dehydrogenase (NAD+): KPF49_00815, KPF49_04930.
(R)-S-Lactoylglutathione => (R)-Lactate. (R)-S-Lactoylglutathione + H2O <=> Glutathione + (R)-Lactate (R01736, EC 3.1.2.6). Catalysed by hydroxyacylglutathione hydrolase: KPF49_03885.

Modules complete in this genome
Pyruvate oxidation, pyruvate => acetyl-CoA (M00307)
